A KEGG organism pathway
Organism: Frankliniella occidentalis (western flower thrips) (Eukaryotes > Animals > Insects > other Insecta)
Projected from a reference pathway through KEGG orthologs, so not all of it need apply to this organism.

Interactions and regulation (reference wiring, genes placed by orthology)
- 113207224 [IGF1] activates 113202214 [IGF1R].
- chico activates Pi3K92E/Pi3K21B.
- Pi3K92E/Pi3K21B activates Phosphatidylinositol-3,4,5-trisphosphate.
- Phosphatidylinositol-3,4,5-trisphosphate activates Akt.
- Akt activates rut group (rut, 113214623 [ADCY3], 113211545 [ADCY8], 113214351 [ADCY9]).
- Akt activates Tor/raptor by phosphorylation.
- Akt indirectly activates AMPKalpha/alc.
- rut group activates 3',5'-Cyclic AMP.
- 3',5'-Cyclic AMP activates 113217618 [PKA].
- AMPKalpha/alc inhibits Tor/raptor.
- Tor/raptor activates S6k by phosphorylation.
- Ilp3/113207224 [IGF1] activates 113202214 [IGF1R].
- 113202214 [IGF1R] activates chico and Pi3K92E/Pi3K21B.
- Tor/raptor inhibits Thor.
- Thor induces expression of Sod2/Sod1 and 113203079 [HSPA1_6_8] group (113203079 [HSPA1_6_8], 113203442 [HSPA1_6_8], 113209969 [HSPA1_6_8], 113209973 [HSPA1_6_8], 113209977 [HSPA1_6_8], 113209982 [HSPA1_6_8], 113210394 [HSPA1_6_8], 113211471 [HSPA1_6_8], 113211856 [HSPA1_6_8], 113213145 [HSPA1_6_8], 113213410 [HSPA1_6_8], 113213412 [HSPA1_6_8], 113213464 [HSPA1_6_8], 113213513 [HSPA1_6_8], 113213756 [HSPA1_6_8], 113214574 [HSPA1_6_8], 113214575 [HSPA1_6_8], 113215039 [HSPA1_6_8], 113215789 [HSPA1_6_8], 113202024 [CRYAB], 113202656 [CRYAB], 113206544 [CRYAB], 113211453 [CRYAB], 113216375 [CRYAB]).
- HDAC1 indirectly inhibits Sirt1.
- chico activates Pi3K92E.
- Pi3K92E activates Phosphatidylinositol-3,4,5-trisphosphate.
- S6k inhibits 113212630 [FOXA2].
- 113212630 [FOXA2] induces expression of Sod2 and 113210689 [katE].

Genes
- Pi3K92E (113213804): phosphatidylinositol-4,5-bisphosphate 3-kinase catalytic subunit alpha/beta/delta [K00922; EC 2.7.1.153]
- Pi3K21B (113201758): phosphoinositide-3-kinase regulatory subunit alpha/beta/delta [K02649]
- 113203079: major heat shock 70 kDa protein Ab [K03283]
- 113203442: heat shock 70 kDa protein cognate 4-like isoform X1 [K03283]
- 113209969: heat shock 70 kDa protein II-like [K03283]
- 113209973: heat shock-related 70 kDa protein 2-like [K03283]
- 113209977: heat shock 70 kDa protein-like [K03283]
- 113209982: uncharacterized protein LOC113209982 [K03283]
- 113210394: heat shock 70 kDa protein II-like [K03283]
- 113211471: LOW QUALITY PROTEIN: heat shock protein 68-like [K03283]
- 113211856: putative heat shock 70 kDa protein 7 [K03283]
- 113213145: heat shock 70 kDa protein cognate 4 [K03283]
- 113213410: heat shock 70 kDa protein-like [K03283]
- 113213412: heat shock 70 kDa protein-like [K03283]
- 113213464: heat shock protein hsp-1 [K03283]
- 113213513: heat shock 70 kDa protein II [K03283]
- 113213756: heat shock-related 70 kDa protein 2-like [K03283]
- 113214574: heat shock 70 kDa protein-like [K03283]
- 113214575: heat shock 70 kDa protein II-like [K03283]
- 113215039: chaperone protein DnaK-like [K03283]
- 113215789: heat shock 70 kDa protein II-like [K03283]
- 113203093: ATP-dependent Clp protease ATP-binding subunit ClpB [K03695]
- 113210689: catalase [K03781; EC 1.11.1.6]
- 113217618: cAMP-dependent protein kinase catalytic subunit 1 [K04345; EC 2.7.11.11]
- Akt (113217943): RAC serine/threonine-protein kinase [K04456; EC 2.7.11.1]
- Ilp3 (113208572): insulin [K04526]
- Sod2 (113209492): superoxide dismutase, Fe-Mn family [K04564; EC 1.15.1.1]
- Sod1 (113211210): superoxide dismutase [Cu-Zn] [K04565; EC 1.15.1.1]
- S6k (113210372): ribosomal protein S6 kinase beta [K04688; EC 2.7.11.1]
- 113202214: insulin-like growth factor 1 receptor isoform X2 [K05087; EC 2.7.10.1]
- 113207224: insulin-like growth factor 1 [K05459]
- HDAC1 (113203698): histone deacetylase 1/2 [K06067; EC 3.5.1.98]
- AMPKalpha (113202194): 5'-AMP-activated protein kinase, catalytic alpha subunit [K07198; EC 2.7.11.31]
- alc (113208697): 5'-AMP-activated protein kinase, regulatory beta subunit [K07199]
- Tor (113211757): serine/threonine-protein kinase mTOR [K07203; EC 2.7.11.1]
- raptor (113211956): regulatory associated protein of mTOR [K07204]
- 113212630: forkhead box protein A2, hepatocyte nuclear factor 3-beta [K08035]
- rut (113210518): Ca(2+)/calmodulin-responsive adenylate cyclase isoform X1 [K08041; EC 4.6.1.1]
- 113214623: LOW QUALITY PROTEIN: adenylate cyclase type 3 [K08043; EC 4.6.1.1]
- 113211545: adenylyl cyclase 78C-like [K08048; EC 4.6.1.1]
- 113214351: adenylate cyclase type 9 [K08049; EC 4.6.1.1]
- Atg5 (113211666): autophagy-related protein 5 [K08339]
- 113202024: uncharacterized protein LOC113202024 [K09542]
- 113202656: protein lethal(2)essential for life-like [K09542]
- 113206544: alpha-crystallin A chain-like [K09542]
- 113211453: uncharacterized protein LOC113211453 [K09542]
- 113216375: protein lethal(2)essential for life [K09542]
- Sirt1 (113211462): NAD-dependent protein deacetylase sirtuin 1 [K11411; EC 2.3.1.286]
- chico (113218444): insulin receptor substrate 1 [K16172]
- Thor (113203871): eukaryotic translation initiation factor 4E binding protein 2 [K18644]

The pathway described above: Longevity regulating pathway - multiple species - Frankliniella occidentalis (western flower thrips)
KEGG pathway foc04213
Class: Organismal Systems > Aging
